One subsystem of AGORA2 Actinomyces bowdenii OH5050, a genome-scale metabolic model of Actinomyces bowdenii OH5050, version 2.01: 124 reactions and 106 genes.

1. Demand for ATP, Cytosolic
   ATP + H2O => ADP + H+ + phosphate  (cytosol)

2. DNA replication
   => DNA replication  (cytosol)
   Genes: Actinomyces_bowdenii_OH5050__.RAST.CDS.7 and Actinomyces_bowdenii_OH5050__.RAST.CDS.618 and Actinomyces_bowdenii_OH5050__.RAST.CDS.1563 and Actinomyces_bowdenii_OH5050__.RAST.CDS.2603 and (Actinomyces_bowdenii_OH5050__.RAST.CDS.1218 or Actinomyces_bowdenii_OH5050__.RAST.CDS.2228) and (Actinomyces_bowdenii_OH5050__.RAST.CDS.1001 or Actinomyces_bowdenii_OH5050__.RAST.CDS.765) and Actinomyces_bowdenii_OH5050__.RAST.CDS.1432 and Actinomyces_bowdenii_OH5050__.RAST.CDS.1562 and Actinomyces_bowdenii_OH5050__.RAST.CDS.1834 and unknown gene and Actinomyces_bowdenii_OH5050__.RAST.CDS.699 and Actinomyces_bowdenii_OH5050__.RAST.CDS.695 and unknown gene and Actinomyces_bowdenii_OH5050__.RAST.CDS.1017 and Actinomyces_bowdenii_OH5050__.RAST.CDS.1320 and unknown gene and (Actinomyces_bowdenii_OH5050__.RAST.CDS.668 or Actinomyces_bowdenii_OH5050__.RAST.CDS.2420) and Actinomyces_bowdenii_OH5050__.RAST.CDS.1324 and Actinomyces_bowdenii_OH5050__.RAST.CDS.1319 and Actinomyces_bowdenii_OH5050__.RAST.CDS.2044 and unknown gene and Actinomyces_bowdenii_OH5050__.RAST.CDS.1325 and Actinomyces_bowdenii_OH5050__.RAST.CDS.1081

3. Protein biosynthesis
   => Protein biosynthesis  (cytosol)
   Genes: Actinomyces_bowdenii_OH5050__.RAST.CDS.1856 and Actinomyces_bowdenii_OH5050__.RAST.CDS.1805 and Actinomyces_bowdenii_OH5050__.RAST.CDS.218 and Actinomyces_bowdenii_OH5050__.RAST.CDS.222 and Actinomyces_bowdenii_OH5050__.RAST.CDS.190 and Actinomyces_bowdenii_OH5050__.RAST.CDS.1219 and unknown gene and Actinomyces_bowdenii_OH5050__.RAST.CDS.235 and Actinomyces_bowdenii_OH5050__.RAST.CDS.221 and Actinomyces_bowdenii_OH5050__.RAST.CDS.1217 and Actinomyces_bowdenii_OH5050__.RAST.CDS.2674 and Actinomyces_bowdenii_OH5050__.RAST.CDS.212 and Actinomyces_bowdenii_OH5050__.RAST.CDS.189 and Actinomyces_bowdenii_OH5050__.RAST.CDS.207 and Actinomyces_bowdenii_OH5050__.RAST.CDS.226 and unknown gene and Actinomyces_bowdenii_OH5050__.RAST.CDS.2546 and Actinomyces_bowdenii_OH5050__.RAST.CDS.1445 and Actinomyces_bowdenii_OH5050__.RAST.CDS.345 and Actinomyces_bowdenii_OH5050__.RAST.CDS.214 and Actinomyces_bowdenii_OH5050__.RAST.CDS.2454 and unknown gene and Actinomyces_bowdenii_OH5050__.RAST.CDS.200 and Actinomyces_bowdenii_OH5050__.RAST.CDS.253 and Actinomyces_bowdenii_OH5050__.RAST.CDS.1216 and Actinomyces_bowdenii_OH5050__.RAST.CDS.1515 and unknown gene and (Actinomyces_bowdenii_OH5050__.RAST.CDS.91 or Actinomyces_bowdenii_OH5050__.RAST.CDS.603) and Actinomyces_bowdenii_OH5050__.RAST.CDS.2453 and Actinomyces_bowdenii_OH5050__.RAST.CDS.2174 and Actinomyces_bowdenii_OH5050__.RAST.CDS.223 and Actinomyces_bowdenii_OH5050__.RAST.CDS.848 and Actinomyces_bowdenii_OH5050__.RAST.CDS.4 and Actinomyces_bowdenii_OH5050__.RAST.CDS.1092 and Actinomyces_bowdenii_OH5050__.RAST.CDS.849 and Actinomyces_bowdenii_OH5050__.RAST.CDS.1550 and Actinomyces_bowdenii_OH5050__.RAST.CDS.1152 and Actinomyces_bowdenii_OH5050__.RAST.CDS.276 and Actinomyces_bowdenii_OH5050__.RAST.CDS.219 and unknown gene and Actinomyces_bowdenii_OH5050__.RAST.CDS.2474 and Actinomyces_bowdenii_OH5050__.RAST.CDS.1909 and Actinomyces_bowdenii_OH5050__.RAST.CDS.211 and unknown gene and Actinomyces_bowdenii_OH5050__.RAST.CDS.216 and (Actinomyces_bowdenii_OH5050__.RAST.CDS.2121 or Actinomyces_bowdenii_OH5050__.RAST.CDS.88) and Actinomyces_bowdenii_OH5050__.RAST.CDS.215 and Actinomyces_bowdenii_OH5050__.RAST.CDS.198 and Actinomyces_bowdenii_OH5050__.RAST.CDS.1862 and Actinomyces_bowdenii_OH5050__.RAST.CDS.1872 and Actinomyces_bowdenii_OH5050__.RAST.CDS.228 and Actinomyces_bowdenii_OH5050__.RAST.CDS.2460 and Actinomyces_bowdenii_OH5050__.RAST.CDS.5 and (Actinomyces_bowdenii_OH5050__.RAST.CDS.90 or Actinomyces_bowdenii_OH5050__.RAST.CDS.213) and (Actinomyces_bowdenii_OH5050__.RAST.CDS.89 or Actinomyces_bowdenii_OH5050__.RAST.CDS.969) and Actinomyces_bowdenii_OH5050__.RAST.CDS.224 and Actinomyces_bowdenii_OH5050__.RAST.CDS.839 and unknown gene and Actinomyces_bowdenii_OH5050__.RAST.CDS.1079 and (Actinomyces_bowdenii_OH5050__.RAST.CDS.92 or Actinomyces_bowdenii_OH5050__.RAST.CDS.202) and Actinomyces_bowdenii_OH5050__.RAST.CDS.1686 and Actinomyces_bowdenii_OH5050__.RAST.CDS.252 and Actinomyces_bowdenii_OH5050__.RAST.CDS.591 and Actinomyces_bowdenii_OH5050__.RAST.CDS.201 and Actinomyces_bowdenii_OH5050__.RAST.CDS.209 and Actinomyces_bowdenii_OH5050__.RAST.CDS.1816 and Actinomyces_bowdenii_OH5050__.RAST.CDS.227 and Actinomyces_bowdenii_OH5050__.RAST.CDS.210 and Actinomyces_bowdenii_OH5050__.RAST.CDS.220 and Actinomyces_bowdenii_OH5050__.RAST.CDS.2461 and Actinomyces_bowdenii_OH5050__.RAST.CDS.225 and Actinomyces_bowdenii_OH5050__.RAST.CDS.1516 and Actinomyces_bowdenii_OH5050__.RAST.CDS.1326 and Actinomyces_bowdenii_OH5050__.RAST.CDS.831 and Actinomyces_bowdenii_OH5050__.RAST.CDS.3 and Actinomyces_bowdenii_OH5050__.RAST.CDS.208 and Actinomyces_bowdenii_OH5050__.RAST.CDS.236

4. RNA transcription
   => RNA transcription  (cytosol)
   Genes: unknown genes and Actinomyces_bowdenii_OH5050__.RAST.CDS.2114 and unknown gene and Actinomyces_bowdenii_OH5050__.RAST.CDS.1859 and Actinomyces_bowdenii_OH5050__.RAST.CDS.248 and Actinomyces_bowdenii_OH5050__.RAST.CDS.703 and unknown gene and Actinomyces_bowdenii_OH5050__.RAST.CDS.1895 and Actinomyces_bowdenii_OH5050__.RAST.CDS.250 and Actinomyces_bowdenii_OH5050__.RAST.CDS.1327 and Actinomyces_bowdenii_OH5050__.RAST.CDS.199 and Actinomyces_bowdenii_OH5050__.RAST.CDS.1346

Boundary reactions, cytosol, leaves the system: 4-Hydroxy-benzyl alcohol; 5-deoxyribose; Hydroquinone; teichuronic acid (GlcA + GalNac, 45 repeating unit).

Boundary reactions, cytosol, both ways: 4,5-dihydroxy-2,3-pentanedione; Produced biomass; Peptidoglycan polymer (n-1 subunits).

Boundary reactions, extracellular space, both ways: meso-2,6-Diaminoheptanedioate; 4-hydroxybenzoate; Acetate; N-acetyl-D-glucosamine; L-alanine; L-alanyl-L-aspartate; L-alanyl-L-glutamine; L-alanyl-L-glutamate; L-alanylglycine; L-alanyl-L-histidine; L-alanyl-L-leucine; L-alanyl-L-threonine; Allantoin; L-arabinose; Arbutin; L-arginine; L-aspartate; Biotin; calcium(2+); Cadmium; L-cysteinylglycine; Choline; Citrate; Chloride; Carbon dioxide; Co2+; cytosine; Cu2+; laurate; Dextrin; Fe2+; Fe3+; Folate; Formate; D-Fructose; D-Galactose; galactitol; D-Glucosamine; D-glucose; L-glutamate; Glycyl-L-asparagine; Glycyl-L-aspartate; glycine betaine; Glycerol 3-phosphate; Gly-Cys; Glycyl-L-glutamine; Glycyl-L-glutamate; Glycylleucine; Glycyl-L-methionine; Glycylphenylalanine; Glycylproline; Glycyl-L-tyrosine; proton; Water; Hg2+; Hypoxanthine; L-isoleucine; myo-inositol; potassium; L-lactate; Lactose; L-leucine; L-lysine; Maltose; Maltohexaose; maltotriose; D-Mannose; mannotriose (beta-1,4); D-Methionine; L-methionine; L-methionyl-L-alanine; L-methionine-R-sulfoxide; L-Methionine Sulfoxide; magnesium; Mn2+; D-Mannitol; Menaquinone 7; Sodium; Nicotinate; Ammonium; Nitrite; Nitrate; O2; Ornithine; Lead; Protoheme; hydrogenphosphate; Diphosphate; L-proline; Putrescine; Raffinose; D-ribose; Riboflavin; Salicin; D-glucitol; L-serine; sulfate; Spermidine; starch, structure 1 (1,6-{7[1,4-Glc], 4[1,4-Glc]}); starch, structure 2 (1,6-{2[1,4-Glc], [1,4-Glc]}); Stachyose; Succinate; Sucrose; Thiamin; Trehalose; L-tryptophan; tetradecanoate (n-C14:0); L-tyrosine; uracil; L-valine; Xanthine; aldehydo-D-xylose; Zinc.

Subsystem: Exchange/demand reaction